Pathway: Carbapenem biosynthesis - Sporomusa termitida
KEGG pathway sted00332
Organism: Sporomusa termitida (Prokaryotes > Bacteria > other Bacillota > Sporomusa)
Projected from a reference pathway through KEGG orthologs, so not all of it need apply to this organism.
Class: Metabolism > Biosynthesis of other secondary metabolites

Carbapenems are broad-spectrum beta-lactam antibiotics, which are often considered as the antibiotics of last resort. A naturally occurring carbapenem, thienamycin, was first discovered in Streptomyces cattleya. This diagram shows how a simple carbapenem, carbapenem-3-carboxylate, is synthesized from malonyl-CoA and pyrroline-5-carboxylate. For structurally complex carbapenems, such as thienamycin, olivanic acid, epi-thienamycin and carbapenems of the OA-6129 group, uncertainty remains about the mechanism and timing for the inversion of the C-5 carbapenam bridgehead, the desaturation of the C-2/C-3 bond and the attachment of the C-2 and C-6 side chains.

Reactions:
- L-Glutamate => L-Glutamyl 5-phosphate. ATP + L-Glutamate <=> ADP + L-Glutamyl 5-phosphate (R00239, EC 2.7.2.11). Catalysed by glutamate 5-kinase: proB (SPTER_14560).
- L-Glutamyl 5-phosphate => L-Glutamate 5-semialdehyde. L-Glutamate 5-semialdehyde + Orthophosphate + NADP+ <=> L-Glutamyl 5-phosphate + NADPH + H+ (R03313, EC 1.2.1.41). Catalysed by glutamate-5-semialdehyde dehydrogenase: proA (SPTER_14570).
